MapMan bin: Chromatin organisation > DNA methylation > cytosine methylation reader activities > methylation reader (MBD1-4/12)
Species: Oryza brachyantha
Database: MapMan bin assignment (PLAZA 5.0)
Identifier: 12.5.4.1
Parent bin: Chromatin organisation > DNA methylation > cytosine methylation reader activities

Genes assigned to this bin (4):
- LOC102708445 (methyl-CpG-binding domain-containing protein 2-like)
- LOC102711705 (methyl-CpG-binding domain-containing protein 4-like)
- LOC102715969 (methyl-CpG-binding domain-containing protein 2-like)
- OB05G23880
